# Drug metabolism - other enzymes - Prionailurus bengalensis (leopard cat)
KEGG pathway pbg00983
Organism: Prionailurus bengalensis (leopard cat) (Eukaryotes > Animals > Mammals > Carnivora)
Genes are placed on KEGG's reference pathway by orthology. The organism may not use every step.
Class: Metabolism > Xenobiotics biodegradation and metabolism

## Reactions
* Capecitabine (JAN/USP/INN) => 5'-Deoxy-5-fluorocytidine. Capecitabine + H2O <=> 5'-Deoxy-5-fluorocytidine + 1-Pentanol + CO2 (R08220, EC 3.1.1.1). Catalysed by carboxylesterase 1: CES1 (122494219); carboxylesterase 2: CES2 (122494353).
* 5'-Deoxy-5-fluorocytidine => Doxifluridine (JP19/INN). 5'-Deoxy-5-fluorocytidine + H2O <=> 5'-Deoxy-5-fluorouridine + Ammonia (R08221, EC 3.5.4.5). Catalysed by cytidine deaminase: CDA (122480038).
* Fluorouracil (JP19/USP/INN) => 5,6-Dihydro-5-fluorouracil. 5-FU + NADPH + H+ <=> 5,6-Dihydro-5-fluorouracil + NADP+ (R08226, EC 1.3.1.2). Catalysed by dihydropyrimidine dehydrogenase (NADP+): DPYD (122480812).
* 5,6-Dihydro-5-fluorouracil => alpha-Fluoro-beta-ureidopropionic acid. 5,6-Dihydro-5-fluorouracil + H2O <=> alpha-Fluoro-beta-ureidopropionic acid (R08227, EC 3.5.2.2). Catalysed by dihydropyrimidinase: DPYS (122495704).
* alpha-Fluoro-beta-ureidopropionic acid => alpha-Fluoro-beta-alanine. alpha-Fluoro-beta-ureidopropionic acid + H2O <=> alpha-Fluoro-beta-alanine + CO2 + Ammonia (R08228, EC 3.5.1.6). Catalysed by beta-ureidopropionase: UPB1 (122470378).
* Fluorouracil (JP19/USP/INN) <=> 5-Fluorouridine. 5-FU + alpha-D-Ribose 1-phosphate <=> 5-Fluorouridine + Orthophosphate (R08229, EC 2.4.2.3). Catalysed by uridine phosphorylase: UPP1 (122487659), UPP2 (122479484).
* 5-Fluorouridine => 5-Fluorouridine monophosphate. 5-Fluorouridine + ATP <=> 5-Fluorouridine monophosphate + ADP (R08232, EC 2.7.1.48). Catalysed by uridine kinase: UCK2 (122475734), UCKL1 (122467139), UCK1 (122475319).
* 5-Fluorouridine monophosphate => 5-Fluorouridine diphosphate. ATP + 5-Fluorouridine monophosphate <=> ADP + 5-Fluorouridine diphosphate (R11891, EC 2.7.4.14). Catalysed by UMP-CMP kinase: CMPK1 (122480473).
* 5-Fluorouridine diphosphate => 5-Fluorodeoxyuridine diphosphate. 5-Fluorodeoxyuridine diphosphate + Thioredoxin disulfide + H2O <=> 5-Fluorouridine diphosphate + Thioredoxin (R11893, EC 1.17.4.1). Catalysed by ribonucleoside-diphosphate reductase subunit M1: RRM1 (122483404); ribonucleoside-diphosphate reductase subunit M2: RRM2 (122497472), RRM2B (122495679).
* 5-Fluorodeoxyuridine diphosphate => 5-Fluorodeoxyuridine triphosphate. ATP + 5-Fluorodeoxyuridine diphosphate <=> ADP + 5-Fluorodeoxyuridine triphosphate (R11895, EC 2.7.4.6). Catalysed by nucleoside-diphosphate kinase: NME6 (122487220), 122485362, 122485361, NME3 (122471855), NME4 (122471930), NME7 (122476111).
* 5-Fluorodeoxyuridine triphosphate => 5-Fluorodeoxyuridine monophosphate. 5-Fluorodeoxyuridine triphosphate + H2O <=> 5-Fluorodeoxyuridine monophosphate + Diphosphate (R11896, EC 3.6.1.23). Catalysed by dUTP diphosphatase: DUT (122468678), 122476892.
* 5-Fluorodeoxyuridine monophosphate => 5-Fluorodeoxyuridine diphosphate. ATP + 5-Fluorodeoxyuridine monophosphate <=> ADP + 5-Fluorodeoxyuridine diphosphate (R11892, EC 2.7.4.14). Catalysed by UMP-CMP kinase: CMPK1.
* 5-Fluorouridine diphosphate => 5-Fluorouridine triphosphate. ATP + 5-Fluorouridine diphosphate <=> ADP + 5-Fluorouridine triphosphate (R11894, EC 2.7.4.6). Catalysed by nucleoside-diphosphate kinase: NME6, 122485362, 122485361, NME3, NME4, NME7.
* Floxuridine (USP/INN) => 5-Fluorodeoxyuridine monophosphate. 5-Fluorodeoxyuridine + ATP <=> 5-Fluorodeoxyuridine monophosphate + ADP (R08233, EC 2.7.1.21). Catalysed by thymidine kinase: TK1 (122486150), TK2 (122494338).
* Fluorouracil (JP19/USP/INN) => 5-Fluorouridine monophosphate. 5-FU + 5-Phospho-alpha-D-ribose 1-diphosphate <=> 5-Fluorouridine monophosphate + Diphosphate (R08231, EC 2.4.2.10). Catalysed by uridine monophosphate synthetase: UMPS (122491533).
* Mercaptopurine (INN) => 6-Thiourate. 6-Mercaptopurine + 2 H2O + 2 Oxygen <=> 6-Thiourate + 2 Hydrogen peroxide (R08235, EC 1.17.3.2). Catalysed by xanthine dehydrogenase/oxidase: XDH (122497284).
* Mercaptopurine (INN) => 6-Methylmercaptopurine. 6-Mercaptopurine + S-Adenosyl-L-methionine <=> 6-Methylmercaptopurine + S-Adenosyl-L-homocysteine (R08236, EC 2.1.1.67). Catalysed by thiopurine S-methyltransferase: TPMT (122489195).
* 6-Methylmercaptopurine => 6-Methylthiopurine 5'-monophosphate ribonucleotide. 6-Methylmercaptopurine + 5-Phospho-alpha-D-ribose 1-diphosphate <=> 6-Methylthiopurine 5'-monophosphate ribonucleotide + Diphosphate (R08238, EC 2.4.2.8). Catalysed by hypoxanthine phosphoribosyltransferase: 122471786, HPRT1 (122477827), 122475183.
* Mercaptopurine (INN) => 6-Thioinosine-5'-monophosphate. 6-Mercaptopurine + 5-Phospho-alpha-D-ribose 1-diphosphate <=> 6-Thioinosine-5'-monophosphate + Diphosphate (R08237, EC 2.4.2.8). Catalysed by hypoxanthine phosphoribosyltransferase: 122471786, HPRT1, 122475183.
* 6-Thioinosine-5'-monophosphate => 6-Methylthiopurine 5'-monophosphate ribonucleotide. 6-Thioinosine-5'-monophosphate + S-Adenosyl-L-methionine <=> 6-Methylthiopurine 5'-monophosphate ribonucleotide + S-Adenosyl-L-homocysteine (R08239, EC 2.1.1.67). Catalysed by thiopurine S-methyltransferase: TPMT.
* 6-Thioinosine-5'-monophosphate => 6-Thioxanthine 5'-monophosphate. 6-Thioinosine-5'-monophosphate + NAD+ + H2O <=> 6-Thioxanthine 5'-monophosphate + NADH + H+ (R08240, EC 1.1.1.205). Catalysed by IMP dehydrogenase: IMPDH2 (122488696), IMPDH1 (122488222).
* 6-Thioxanthine 5'-monophosphate => 6-Thioguanosine monophosphate. 6-Thioxanthine 5'-monophosphate + ATP + L-Glutamine + H2O <=> 6-Thioguanosine monophosphate + AMP + Diphosphate + L-Glutamate (R08244, EC 6.3.5.2). Catalysed by GMP synthase (glutamine-hydrolysing): GMPS (122491819).
* 6-Thioguanosine monophosphate => 6-Methylthioguanosine monophosphate. 6-Thioguanosine monophosphate + S-Adenosyl-L-methionine <=> 6-Methylthioguanosine monophosphate + S-Adenosyl-L-homocysteine (R08246, EC 2.1.1.67). Catalysed by thiopurine S-methyltransferase: TPMT.
* 6-Mercaptopurine ribonucleoside triphosphate => 6-Thioinosine-5'-monophosphate. 6-Mercaptopurine ribonucleoside triphosphate + H2O <=> 6-Thioinosine-5'-monophosphate + Diphosphate (R08243, EC 3.6.1.66). Catalysed by XTP/dITP diphosphohydrolase: ITPA (122496503).
* Tioguanine (INN) => 6-Thioguanosine monophosphate. Thioguanine + 5-Phospho-alpha-D-ribose 1-diphosphate <=> 6-Thioguanosine monophosphate + Diphosphate (R08245, EC 2.4.2.8). Catalysed by hypoxanthine phosphoribosyltransferase: 122471786, HPRT1, 122475183.
* Isoniazid (JP19/USP/INN) => N-Acetylisoniazid. Acetyl-CoA + Isoniazid <=> CoA + N-Acetylisoniazid (R08248, EC 2.3.1.5). Catalysed by arylamine N-acetyltransferase: 122472729.
* N-Acetylisoniazid => Isonicotinic acid + Acetylhydrazine. N-Acetylisoniazid + H2O <=> Acetylhydrazine + Isonicotinic acid (R08249, EC 3.1.1.1). Catalysed by carboxylesterase 1: CES1.
* Acetylhydrazine => N,N'-Diacetylhydrazine. Acetyl-CoA + Acetylhydrazine <=> CoA + N,N'-Diacetylhydrazine (R08250, EC 2.3.1.5). Catalysed by arylamine N-acetyltransferase: 122472729.
* Hydrazine => Acetylhydrazine. Acetyl-CoA + Hydrazine <=> CoA + Acetylhydrazine (R11902, EC 2.3.1.5). Catalysed by arylamine N-acetyltransferase: 122472729.
* Acetylhydrazine => Hepatotoxins. Acetylhydrazine + NADPH + H+ + Oxygen <=> Hepatotoxins + NADP+ + H2O (R11904, EC 1.14.14.-). Catalysed by cytochrome P450 family 2 subfamily E1: 122493427.
* Hepatotoxins => R-S-Glutathione. Hepatotoxins + Glutathione <=> R-S-Glutathione (R11905, EC 2.5.1.18). Catalysed by glutathione S-transferase: 122489625, 122489628, 122490469, GSTA4 (122489627), 122479440, GSTM3 (122480900), MGST2 (122497156), MGST3 (122476214), 122470921, 122470361, 122470362, 122470363, 122470364, GSTO1 (122493222), 122493223, MGST1 (122472537); glutathione S-transferase P: GSTP1 (122484066).
* Isoniazid (JP19/USP/INN) => Hydrazine + Isonicotinic acid. Isoniazid + H2O <=> Isonicotinic acid + Hydrazine (R08251, EC 3.1.1.1). Catalysed by carboxylesterase 1: CES1.
* Irinotecan (INN) => SN-38. Irinotecan + H2O <=> SN-38 + 1,4'-Bipiperidine-1'-carboxylic acid (R08255, EC 3.1.1.1). Catalysed by carboxylesterase 1: CES1; carboxylesterase 2: CES2.
* SN-38 => SN38 glucuronide. SN-38 + UDP-glucuronate <=> SN38 glucuronide + UDP (R08259, EC 2.4.1.17). Catalysed by glucuronosyltransferase: 122481934, 122478835, 122478837.
* SN38 glucuronide => SN-38. SN38 glucuronide + H2O <=> SN-38 + D-Glucuronate (R08260, EC 3.2.1.31). Catalysed by beta-glucuronidase: GUSB (122471385).
* NPC => SN-38. NPC + H2O <=> SN-38 + 4-Amino-1-piperidinecarboxylic acid (R08258, EC 3.1.1.1). Catalysed by carboxylesterase 1: CES1; carboxylesterase 2: CES2.
* Isoniazid (JP19/USP/INN) => Isonicotinoyl radical. Isoniazid + Hydrogen peroxide <=> Isonicotinoyl radical + Diimine + 2 H2O (R11906, EC 1.11.2.2). Catalysed by myeloperoxidase: MPO (122485326).

## Compounds on the reference map, across all species
NAD+; NADP+; R-S-Glutathione; 6-Mercaptopurine; 5-Fluorodeoxyuridine monophosphate; 6-Thioinosine-5'-monophosphate; Hydrazine; Fluoroacetate; Azathioprine; Isoniazid; Isonicotinic acid; Acetylhydrazine; N-Acetylisoniazid; Thioguanine; 5-FU; SN-38; SN38 glucuronide; 5-Fluorodeoxyuridine; Capecitabine; Tegafur; 5'-Deoxy-5-fluorouridine; Carmofur; APC; NPC; 6-Thiourate; 6-Methylmercaptopurine; 6-Methylthiopurine 5'-monophosphate ribonucleotide; 6-Mercaptopurine ribonucleoside 5'-diphosphate; 6-Mercaptopurine ribonucleoside triphosphate; 6-Thioxanthine 5'-monophosphate; 6-Thioguanosine monophosphate; 6-Methylthioguanosine monophosphate; 1-Methyl-4-nitroimidazole; N,N'-Diacetylhydrazine; Isonicotinylglycine; Isoniazid pyruvate; Isoniazid alpha-ketoglutaric acid; 5,6-Dihydro-5-fluorouracil; alpha-Fluoro-beta-ureidopropionic acid; alpha-Fluoro-beta-alanine; 5-Fluorouridine; 5-Fluorouridine monophosphate; 5'-Deoxy-5-fluorocytidine; Irinotecan; 5-Fluorouridine diphosphate; 5-Fluorouridine triphosphate; 5-Fluorodeoxyuridine diphosphate; 5-Fluorodeoxyuridine triphosphate; Isonicotinoyl radical; Hepatotoxins; Isonicotinoyl-NAD adduct; Isonicotinoyl-NADP adduct
